Organism: Marchantia polymorpha
Source: MapMan bin assignment (MapMan store resource 538)

Genes assigned to this bin (1):
- mapoly0076s0002

MapMan bin: RNA processing > RNA export > TREX/THO ribonucleoparticle (RNP) trafficking complex > THO subcomplex > component THOC7
Identifier: 16.3.2.1.6
Parent bin: RNA processing > RNA export > TREX/THO ribonucleoparticle (RNP) trafficking complex > THO subcomplex
